Organism: Methanosarcina thermophila TM-1. Proteins placed by automatic annotation (unreviewed entries).

Member: tRNA-guanine(15) transglycosylase (EC 2.4.2.48). Genes: tgtA (MSTHT_1729, A0A0E3KPX3)
  guanosine(15) in tRNA + 7-cyano-7-carbaguanine = 7-cyano-7-carbaguanosine(15) in tRNA + guanine [RHEA:43164]
Other members. Genes: MSTHT_1801 (A0A0E3H964)

Pathway: archaeosine-tRNA biosynthesis (trna modification) in Methanosarcina thermophila TM-1.
